Transport, Outer Membrane Porin in Mycoplasma feriruminatoris G5847
Subsystem of EMBL GEMs Mycoplasma feriruminatoris G5847, a genome-scale metabolic model of Mycoplasma feriruminatoris G5847. It holds 8 reactions.
The model file names no subsystems; reactions are grouped by the subsystem or pathway that their identifiers have in BiGG, VMH, KEGG or MetaCyc, so a group may be only a fragment of its pathway.

1. 4-aminobutyrate transport via diffusion (extracellular to periplasm) (ABUTtex)
   4-Aminobutanoate [extracellular space] <=> 4-Aminobutanoate [periplasm]

2. Aminoimidazole riboside transport via diffusion extracellular to periplasm (AIRStex)
   Aminoimidazole-riboside [extracellular space] <=> Aminoimidazole-riboside [periplasm]

3. Iron (III) transport via diffusion (extracellular to periplasm) (FE3tex)
   Fe3+ [extracellular space] <=> Fe3+ [periplasm]

4. L-glutamate transport via diffusion (extracellular to periplasm) (GLUtex)
   L-Glutamate [extracellular space] <=> L-Glutamate [periplasm]

5. H2O transport via diffusion (extracellular to periplasm) (H2Otex)
   H2O [extracellular space] <=> H2O [periplasm]
   Genes: none (spontaneous)

6. Magnesium (Mg+2) transport via diffusion (extracellular to periplasm) (MG2tex)
   Magnesium [extracellular space] <=> Magnesium [periplasm]

7. Ammonia transport via diffusion (extracellular to periplasm) (NH4tex)
   Ammonium [extracellular space] <=> Ammonium [periplasm]
   Genes: none (spontaneous)

8. Quinate transport via diffusion (extracellular to periplasm) (QUIN2tex)
   Quinate [extracellular space] <=> Quinate [periplasm]